Organism: Listeria monocytogenes 10403S. Proteins placed by automatic annotation (unreviewed entries).

Sub-pathway: prephenate from chorismate
Step 1 of 1: chorismate mutase (EC 5.4.99.5). Genes: LMRG_01073 (A0A0H3GIF9)
  chorismate = prephenate [RHEA:13897]

Pathway: prephenate biosynthesis (metabolic intermediate biosynthesis) in Listeria monocytogenes 10403S.
